# Glutathione metabolism - Mucilaginibacter ginsenosidivorans
KEGG pathway mgin00480
Organism: Mucilaginibacter ginsenosidivorans (Prokaryotes > Bacteria > Bacteroidota > Mucilaginibacter)
The steps and any description are KEGG's general ones. This genome's genes are matched to them by orthology.
Class: Metabolism > Metabolism of other amino acids

Reactions:
- L-Glutamate => gamma-L-Glutamyl-L-cysteine. ATP + L-Glutamate + L-Cysteine <=> ADP + Orthophosphate + gamma-L-Glutamyl-L-cysteine (R00894, EC 6.3.2.2). Catalysed by glutamate---cysteine ligase / carboxylate-amine ligase: FRZ54_00665.
- Glutathione => Glutathione disulfide. Hydrogen peroxide + 2 Glutathione <=> Glutathione disulfide + 2 H2O (R00274, EC 1.11.1.9). Catalysed by glutathione peroxidase: FRZ54_03470, FRZ54_21235.
- Glutathione => Cys-Gly + L-Glutamate. Glutathione + H2O <=> Cys-Gly + L-Glutamate (R00494, EC 3.4.19.13). Catalysed by gamma-glutamyltranspeptidase / glutathione hydrolase: ggt (FRZ54_23820).
- Cys-Gly => Glycine + L-Cysteine. Cys-Gly + H2O <=> L-Cysteine + Glycine (R00899, EC 3.4.11.2). Catalysed by aminopeptidase N: FRZ54_03620, FRZ54_08675, FRZ54_08900.
- Glutathione + L-Amino acid => (5-L-Glutamyl)-L-amino acid + Cys-Gly. Glutathione + L-Amino acid <=> Cys-Gly + (5-L-Glutamyl)-L-amino acid (R01262, EC 2.3.2.2). Catalysed by gamma-glutamyltranspeptidase / glutathione hydrolase: ggt.
- R-S-Glutathione => R-S-Cysteinylglycine + L-Glutamate. R-S-Glutathione + H2O <=> R-S-Cysteinylglycine + L-Glutamate (R03916, EC 2.3.2.2). Catalysed by gamma-glutamyltranspeptidase / glutathione hydrolase: ggt.
- R-S-Cysteinylglycine => S-Substituted L-cysteine + Glycine. R-S-Cysteinylglycine + H2O <=> S-Substituted L-cysteine + Glycine (R04951, EC 3.4.11.2). Catalysed by aminopeptidase N: FRZ54_03620, FRZ54_08675, FRZ54_08900.
- NADP+ => NADPH. Isocitrate + NADP+ <=> 2-Oxoglutarate + CO2 + NADPH + H+ (R00267, EC 1.1.1.42). Catalysed by isocitrate dehydrogenase: FRZ54_22340.
- NADP+ => NADPH. 6-Phospho-D-gluconate + NADP+ <=> D-Ribulose 5-phosphate + CO2 + NADPH + H+ (R01528, EC 1.1.1.44). Catalysed by 6-phosphogluconate dehydrogenase: gnd (FRZ54_11515), gndA (FRZ54_17900).
- NADP+ => NADPH. beta-D-Glucose 6-phosphate + NADP+ <=> D-Glucono-1,5-lactone 6-phosphate + NADPH + H+ (R02736, EC 1.1.1.363, 1.1.1.49). Catalysed by glucose-6-phosphate 1-dehydrogenase: zwf (FRZ54_17895).
